FMN biosynthesis in Lachnospira eligens ATCC 27750

Class: Cofactor biosynthesis. Proteins placed by automatic annotation (unreviewed entries).

Sub-pathway: FMN from riboflavin (ATP route)
Step 1 of 1: riboflavin kinase (EC 2.7.1.26); FAD synthase (EC 2.7.7.2). Genes: EUBELI_00898 (C4Z5P1)
  riboflavin + ATP = FMN + ADP + H(+) [RHEA:14357]
  FMN + ATP + H(+) = FAD + diphosphate [RHEA:17237]
